Organism: Arenibacter echinorum. Proteins placed by automatic annotation (unreviewed entries).

Sub-pathway: L-lactaldehyde and glycerone phosphate from L-fucose
Step 1 of 3: L-fucose isomerase (EC 5.3.1.25). Genes: fucI (LV92_02550, A0A327R475)
  L-fucose = L-fuculose [RHEA:17233]

Pathway: L-fucose degradation (carbohydrate degradation) in Arenibacter echinorum.
